# Lipid metabolism > fatty acid biosynthesis > acetyl-CoA carboxylation > polymeric acetyl-CoA carboxylase complex > BC-BCCP-BADC subcomplex

Organism: Chara braunii
Source: MapMan bin assignment (PLAZA 5.0)

Lipid metabolism > fatty acid biosynthesis > acetyl-CoA carboxylation > polymeric acetyl-CoA carboxylase complex > BC-BCCP-BADC subcomplex > biotin carboxylase subunit (BC) (1):
CBR_g38682

Lipid metabolism > fatty acid biosynthesis > acetyl-CoA carboxylation > polymeric acetyl-CoA carboxylase complex > BC-BCCP-BADC subcomplex > biotin carboxyl carrier subunit (BCCP) (1):
CBR_g50847

Lipid metabolism > fatty acid biosynthesis > acetyl-CoA carboxylation > polymeric acetyl-CoA carboxylase complex > BC-BCCP-BADC subcomplex > regulatory subunit (BADC) (2):
CBR_g45314, CBR_g45312

Identifier: 5.1.3.2.3
Parent bin: Lipid metabolism > fatty acid biosynthesis > acetyl-CoA carboxylation > polymeric acetyl-CoA carboxylase complex
Child terms with annotated genes: Lipid metabolism > fatty acid biosynthesis > acetyl-CoA carboxylation > polymeric acetyl-CoA carboxylase complex > BC-BCCP-BADC subcomplex > biotin carboxylase subunit (BC) (1); Lipid metabolism > fatty acid biosynthesis > acetyl-CoA carboxylation > polymeric acetyl-CoA carboxylase complex > BC-BCCP-BADC subcomplex > biotin carboxyl carrier subunit (BCCP) (1); Lipid metabolism > fatty acid biosynthesis > acetyl-CoA carboxylation > polymeric acetyl-CoA carboxylase complex > BC-BCCP-BADC subcomplex > regulatory subunit (BADC) (2)
